A KEGG organism pathway
Organism: Aquiluna borgnonia (Prokaryotes > Bacteria > Actinomycetota > Aquiluna)
Projected from a reference pathway through KEGG orthologs, so not all of it need apply to this organism.

Reaction sequence 1 (genes listed for only part of it)
(1) L-Glutamate => L-Glutamyl-tRNA(Glu). tRNA(Glu) + L-Glutamate + ATP <=> L-Glutamyl-tRNA(Glu) + Diphosphate + AMP (R05578, EC 6.1.1.17). Catalysed by glutamyl-tRNA synthetase: HRU87_05140.
(2) L-Glutamyl-tRNA(Glu) => (S)-4-Amino-5-oxopentanoate. L-Glutamyl-tRNA(Glu) + NADPH + H+ <=> (S)-4-Amino-5-oxopentanoate + tRNA(Glu) + NADP+ (R04109, EC 1.2.1.70). Catalysed by glutamyl-tRNA reductase: HRU87_06005.
(3) (S)-4-Amino-5-oxopentanoate => 5-Aminolevulinate. 5-Aminolevulinate <=> (S)-4-Amino-5-oxopentanoate (R02272, EC 5.4.3.8). Catalysed by glutamate-1-semialdehyde 2,1-aminomutase: HRU87_04720, HRU87_05945, hemL (HRU87_06025).
(4) 5-Aminolevulinate => Porphobilinogen. 2 5-Aminolevulinate <=> Porphobilinogen + 2 H2O (R00036, EC 4.2.1.24). Catalysed by porphobilinogen synthase: hemB (HRU87_06020).
(5) Porphobilinogen => Hydroxymethylbilane. 4 Porphobilinogen + H2O <=> Hydroxymethylbilane + 4 Ammonia (R00084, EC 2.5.1.61). Catalysed by hydroxymethylbilane synthase: hemC (HRU87_06010).
(6) Hydroxymethylbilane => Uroporphyrinogen III. Hydroxymethylbilane <=> Uroporphyrinogen III + H2O (R03165, EC 4.2.1.75). Catalysed by uroporphyrinogen-III synthase: HRU87_06015.
(7) Uroporphyrinogen III => Coproporphyrinogen III. Uroporphyrinogen III <=> Coproporphyrinogen III + 4 CO2 (R03197, EC 4.1.1.37). Catalysed by uroporphyrinogen decarboxylase: hemE (HRU87_06000).
(8) Coproporphyrinogen III => Protoporphyrinogen IX. Reaction R03220 or R06895. No gene is listed for this step.
(9) Protoporphyrinogen IX => Protoporphyrin. Protoporphyrinogen IX + 3 Oxygen <=> Protoporphyrin + 3 Hydrogen peroxide (R03222, EC 1.3.3.4). Catalysed by protoporphyrinogen/coproporphyrinogen III oxidase: HRU87_05995.
(10) Protoporphyrin => Heme. Protoporphyrin + Fe2+ <=> Heme + 2 H+ (R00310, EC 4.98.1.1). Catalysed by protoporphyrin/coproporphyrin ferrochelatase: HRU87_05985.

Reaction sequence 2 (genes listed for only part of it)
(1) L-Glutamyl-tRNA(Glu) => (S)-4-Amino-5-oxopentanoate. Reaction R04109 (HRU87_06005), as in step 2 of reaction sequence 1.
(2) (S)-4-Amino-5-oxopentanoate => 5-Aminolevulinate. Reaction R02272 (HRU87_04720, HRU87_05945, hemL), as in step 3 of reaction sequence 1.
(3) 5-Aminolevulinate => Porphobilinogen. Reaction R00036 (hemB), as in step 4 of reaction sequence 1.
(4) Porphobilinogen => Hydroxymethylbilane. Reaction R00084 (hemC), as in step 5 of reaction sequence 1.
(5) Hydroxymethylbilane => Uroporphyrinogen III. Reaction R03165 (HRU87_06015), as in step 6 of reaction sequence 1.
(6) Uroporphyrinogen III => Coproporphyrinogen III. Reaction R03197 (hemE), as in step 7 of reaction sequence 1.
(7) Coproporphyrinogen III => Coproporphyrin III. Coproporphyrinogen III + 3 Oxygen <=> Coproporphyrin III + 3 Hydrogen peroxide (R04178, EC 1.3.3.15). Catalysed by protoporphyrinogen/coproporphyrinogen III oxidase: HRU87_05995.
(8) Coproporphyrin III => Fe-coproporphyrin III. Fe-coproporphyrin III + 2 H+ <=> Coproporphyrin III + Fe2+ (R11329, EC 4.99.1.9). Catalysed by protoporphyrin/coproporphyrin ferrochelatase: HRU87_05985.
(9) Fe-coproporphyrin III => Heme. Reaction R11522. No gene is listed for this step.

Further reactions
  N1-(5-Phospho-alpha-D-ribosyl)-5,6-dimethylbenzimidazole => alpha-Ribazole. N1-(5-Phospho-alpha-D-ribosyl)-5,6-dimethylbenzimidazole + H2O <=> alpha-Ribazole + Orthophosphate (R04594, EC 3.1.3.73). Catalysed by ribonuclease H / adenosylcobalamin/alpha-ribazole phosphatase: HRU87_03200.
  Uroporphyrinogen I => Coproporphyrinogen I. Uroporphyrinogen I <=> Coproporphyrinogen I + 4 CO2 (R04972, EC 4.1.1.37). Catalysed by uroporphyrinogen decarboxylase: hemE.
  Heme => Heme O. Heme + H2O + trans,trans-Farnesyl diphosphate <=> Heme O + Diphosphate (R07411, EC 2.5.1.141). Catalysed by heme o synthase: HRU87_03835.

The pathway described above: Porphyrin metabolism - Aquiluna borgnonia
KEGG pathway aqg00860
Class: Metabolism > Metabolism of cofactors and vitamins

Porphyrins are a group of chemical compounds with the backbone ring structure consisting of four linked pyrrole units. Metal complexes of porphyrins, as well as those of corrinoids with the one-carbon shorter ring structure, play important biological roles. They include iron-containing heme, magnesium-containing chlorophyll, nickel-containing coenzyme F430 and cobalt-containing cobamide (such as vitamin B12 coenzyme) as shown in this map.
